Organism: Setaria viridis
Source: MapMan bin assignment (PLAZA 5.0)

Genes assigned to this bin (24):
LOC117838948, LOC117854965, Sevir.9G332100, LOC117865370, LOC117865606, LOC117847233, LOC117838202, LOC117855054, LOC117838838, LOC117850108, Sevir.1G102800, LOC117858960, Sevir.8G064300, LOC117848281, LOC117840452, Sevir.7G302700, LOC117855753, LOC117836789, LOC117865089, LOC117836709, LOC117847814, LOC117852883, LOC117841469, LOC117864278

MapMan bin: RNA biosynthesis > transcriptional regulation > C2C2 transcription factor superfamily > GATA trancription factor families > transcription factor (A/B-GATA)
Identifier: 15.5.1.3.1
Parent bin: RNA biosynthesis > transcriptional regulation > C2C2 transcription factor superfamily > GATA trancription factor families
